# RNA processing > RNA surveillance > exosome complex > associated co-factor activities > regulatory cofactor (RIPR)

Organism: Olea europaea
Source: MapMan bin assignment (PLAZA 5.0)

Genes assigned to this bin (2):
- Oeu016899.1
- Oeu036086.1

Identifier: 16.4.1.2.8
Parent bin: RNA processing > RNA surveillance > exosome complex > associated co-factor activities
